Protein biosynthesis > ribosome biogenesis > large ribosomal subunit (LSU) > LSU proteome > component RPL7
Zoysia japonica ssp. nagirizaki, MapMan bin assignment (PLAZA 5.0)

Identifier: 17.1.2.1.5
Parent bin: Protein biosynthesis > ribosome biogenesis > large ribosomal subunit (LSU) > LSU proteome

Genes assigned to this bin (4):
Zjn_sc01965.1.g00010.1.am.mkhc, Zjn_sc00004.1.g09390.1.sm.mkhc, Zjn_sc00142.1.g00100.1.sm.mkhc, Zjn_sc00078.1.g02240.1.sm.mkhc
